Alanine, aspartate and glutamate metabolism - Xanthomonas euvesicatoria pv. citrumelo F1
KEGG pathway xax00250
Organism: Xanthomonas euvesicatoria pv. citrumelo F1 (Prokaryotes > Bacteria > other Gammaproteobacteria > Xanthomonas)
Genes are placed on KEGG's reference pathway by orthology. The organism may not use every step.
Class: Metabolism > Amino acid metabolism

Reactions:
Succinate semialdehyde => Succinate. Succinate semialdehyde + NAD+ + H2O <=> Succinate + NADH + H+ (R00713, EC 1.2.1.16). Catalysed by succinate-semialdehyde dehydrogenase / glutarate-semialdehyde dehydrogenase: XACM_2448.
Succinate semialdehyde => Succinate. Succinate semialdehyde + NADP+ + H2O <=> Succinate + NADPH + H+ (R00714, EC 1.2.1.16, 1.2.1.79). Catalysed by succinate-semialdehyde dehydrogenase / glutarate-semialdehyde dehydrogenase: XACM_2448.
L-Glutamate <=> Ammonia + 2-Oxoglutarate. L-Glutamate + NAD+ + H2O <=> 2-Oxoglutarate + Ammonia + NADH + H+ (R00243, EC 1.4.1.2). Catalysed by glutamate dehydrogenase: XACM_2474.
L-Glutamate <=> Ammonia + 2-Oxoglutarate. L-Glutamate + NADP+ + H2O <=> 2-Oxoglutarate + Ammonia + NADPH + H+ (R00248, EC 1.4.1.13). Catalysed by glutamate synthase (NADPH) large chain: gltB (XACM_0035); glutamate synthase (NADPH) small chain: gltD (XACM_0034).
L-Glutamine + 2-Oxoglutarate => L-Glutamate. 2 L-Glutamate + NADP+ <=> L-Glutamine + 2-Oxoglutarate + NADPH + H+ (R00114, EC 1.4.1.13). Catalysed by glutamate synthase (NADPH) large chain: gltB; glutamate synthase (NADPH) small chain: gltD.
L-Glutamate => L-Glutamine. ATP + L-Glutamate + Ammonia <=> ADP + Orthophosphate + L-Glutamine (R00253, EC 6.3.1.2). Catalysed by glutamine synthetase: glnA (XACM_0189), glnA2 (XACM_2457), glnA3 (XACM_2459).
L-Glutamine => Ammonia + L-Glutamate. L-Glutamine + H2O <=> L-Glutamate + Ammonia (R00256, EC 6.3.5.5). Catalysed by carbamoyl-phosphate synthase large subunit: carB (XACM_1890); carbamoyl-phosphate synthase small subunit: carA (XACM_1888).
L-Glutamine => Carbamoyl phosphate. 2 ATP + L-Glutamine + HCO3- + H2O <=> 2 ADP + Orthophosphate + L-Glutamate + Carbamoyl phosphate (R00575, EC 6.3.5.5). Catalysed by carbamoyl-phosphate synthase large subunit: carB; carbamoyl-phosphate synthase small subunit: carA.
2-Oxoglutaramate => 2-Oxoglutarate. 2-Oxoglutaramate + H2O <=> 2-Oxoglutarate + Ammonia (R00269, EC 3.5.1.3). Catalysed by omega-amidase: XACM_2329.
L-Glutamine => D-Glucosamine 6-phosphate. L-Glutamine + D-Fructose 6-phosphate <=> L-Glutamate + D-Glucosamine 6-phosphate (R00768, EC 2.6.1.16). Catalysed by glutamine---fructose-6-phosphate transaminase (isomerizing): glmS (XACM_0714), glmS (XACM_3531).
L-Glutamine => 5-Phosphoribosylamine. 5-Phosphoribosylamine + Diphosphate + L-Glutamate <=> L-Glutamine + 5-Phospho-alpha-D-ribose 1-diphosphate + H2O (R01072, EC 2.4.2.14). Catalysed by amidophosphoribosyltransferase: purF (XACM_1013).
(S)-1-Pyrroline-5-carboxylate <=> L-Glutamate. (S)-1-Pyrroline-5-carboxylate + NAD+ + 2 H2O <=> L-Glutamate + NADH + H+ (R00707, EC 1.2.1.88). Catalysed by RHH-type transcriptional regulator, proline utilization regulon repressor / proline dehydrogenase / delta 1-pyrroline-5-carboxylate dehydrogenase: putA (XACM_3784).
(S)-1-Pyrroline-5-carboxylate <=> L-Glutamate. (S)-1-Pyrroline-5-carboxylate + NADP+ + 2 H2O <=> L-Glutamate + NADPH + H+ (R00708, EC 1.2.1.88). Catalysed by RHH-type transcriptional regulator, proline utilization regulon repressor / proline dehydrogenase / delta 1-pyrroline-5-carboxylate dehydrogenase: putA.
L-Alanine <=> Pyruvate. L-Alanine + 2-Oxoglutarate <=> Pyruvate + L-Glutamate (R00258, EC 2.6.1.2). Catalysed by alanine-synthesizing transaminase: aspC (XACM_3392).
2-Oxosuccinamate => Oxaloacetate. 2-Oxosuccinamate + H2O <=> Oxaloacetate + Ammonia (R00348, EC 3.5.1.3). Catalysed by omega-amidase: XACM_2329.
L-Asparagine => L-Aspartate. L-Asparagine + H2O <=> L-Aspartate + Ammonia (R00485, EC 3.5.1.1). Catalysed by L-asparaginase: aspG (XACM_0911); L-asparaginase / beta-aspartyl-peptidase: XACM_0234.
L-Aspartate <=> L-Asparagine. ATP + L-Aspartate + L-Glutamine + H2O <=> AMP + Diphosphate + L-Asparagine + L-Glutamate (R00578, EC 6.3.5.4). Catalysed by asparagine synthase (glutamine-hydrolysing): asnB (XACM_1422), XACM_1464.
L-Aspartate => N6-(1,2-Dicarboxyethyl)-AMP. GTP + IMP + L-Aspartate <=> GDP + Orthophosphate + N6-(1,2-Dicarboxyethyl)-AMP (R01135, EC 6.3.4.4). Catalysed by adenylosuccinate synthase: purA (XACM_1124).
N6-(1,2-Dicarboxyethyl)-AMP => Fumarate. N6-(1,2-Dicarboxyethyl)-AMP <=> Fumarate + AMP (R01083, EC 4.3.2.2). Catalysed by adenylosuccinate lyase: purB (XACM_1510).
L-Aspartate => N-Carbamoyl-L-aspartate. Carbamoyl phosphate + L-Aspartate <=> Orthophosphate + N-Carbamoyl-L-aspartate (R01397, EC 2.1.3.2). Catalysed by aspartate carbamoyltransferase catalytic subunit: pyrB (XACM_2848).
L-Aspartate => N-(L-Arginino)succinate. ATP + L-Citrulline + L-Aspartate <=> AMP + Diphosphate + N-(L-Arginino)succinate (R01954, EC 6.3.4.5). Catalysed by argininosuccinate synthase: argG (XACM_2360).
N-(L-Arginino)succinate => Fumarate. N-(L-Arginino)succinate <=> Fumarate + L-Arginine (R01086, EC 4.3.2.1). Catalysed by argininosuccinate lyase: argH (XACM_2354).
